Glycerophospholipid metabolism in Aeromonas simiae

Class: Membrane lipid metabolism. Proteins placed by automatic annotation (unreviewed entries).

Member: glycerol-3-phosphate dehydrogenase [NAD(P)(+)] (EC 1.1.1.94); glycerol-3-phosphate dehydrogenase (NAD(+)) (EC 1.1.1.8). Genes: gpsA (FE240_00610, A0A5J6WSR7)
  sn-glycerol 3-phosphate + NAD(+) = dihydroxyacetone phosphate + NADH + H(+) [RHEA:11092]
  sn-glycerol 3-phosphate + NADP(+) = dihydroxyacetone phosphate + NADPH + H(+) [RHEA:11096]
